AT1G19040 targets
Arabidopsis thaliana, PlantRegMap

Family: NAC
Product: NAC (No Apical Meristem) domain transcriptional regulator superfamily protein
Method: promoter motif matches that lie in conserved elements or pass the FunTFBS conservation filter

Targets with a functional binding site (FunTFBS) (133):
CNGC16, bZIP42, AT4G26180, PRMT10, AT5G41780, PAE1, AT3G04440, AT3G03700, CYP96A5, AT4G05265, PHOT1, AT5G55270, MGP4, AT5G49350, AT5G13140, AT4G33170, AT5G17830, AT1G52315, DREB19, AT3G46080, AT1G50930, CLE9, AT1G11810, ABCB4, AT5G37140,
NAC010, AT1G74870, AT3G46070, AT5G46680, ATL1F, AT3G09340, HT1, AT2G23400, AT1G23560, AT1G05370, MYB119, AT4G14276, AT1G24095, AT5G52940, HAC2, AT4G33970, CCD7, PERK11, GC4, AT2G46190, AT5G51440, EYE, AT3G58150, CIP7, HSP23.6-MITO,
RHL41, AT3G15040, AT1G14640, AT5G22870, AT1G07120, CRF6, AT5G54560, SRO3, AT1G69630, AT2G41730, AT1G49405, bZIP43, ZAT7, AT4G04404, AT2G31862, AT2G29040, AT5G38250, PFS2, AT1G33925, AT3G56230, AT3G47660, AT4G05270, AOX1A, AT5G24879, sks13,
CYP86C3, TIM17-1, AT2G35470, AT5G39000, AT5G11830, AT2G31335, AT5G54450, CRF5, XTH17, AT4G39230, RIC5, ABCB11, PAE2, SRO2, AT2G18193, AT5G62970, AT5G26114, AT5G53635, AT1G09170, BIN4, AT3G60328, AT5G60750, AT1G19690, AT5G09770, AT3G60410,
AT3G10320, AT3G43930, AT3G13900, AT5G06930, AT5G02220, AT1G61610, ROPGEF8, AT5G24880, ARI16, AT2G35480, AT5G53240, RRP41, AT2G46995, PBD1, AT2G21640, PTAC16, NAC044, AT2G03580, AT5G24640, ABCG26, HCC2, AT3G53040, DRT112, AT5G46130, AT3G45730,
ABCG28, PFK3, LOG5, XIE, AT1G08790, AT4G39235, ABCA3, AT4G16680

Targets with a motif in a conserved element (235):
AT3G01190, AT5G53230, AT3G26990, AT4G19440, AT5G39230, CI51, TIL, COBL11, CAX6, AT1G49390, LETM1, AT1G13670, AT2G19630, AT3G03060, NAP7, AT5G60700, TH1, DAU1, AT2G42930, AT3G24710, AT1G03440, AT3G46890, RVE1, AT3G57350, AT1G18960,
AT1G49110, OFP17, GSTF4, AT2G37310, AT2G38823, AT5G60285, FTSH12, AT5G25320, AT4G05494, AT1G50680, SOT12, MC6, IRX6, AT1G20180, AT1G05675, psbC, AT3G49400, AT4G12590, AT1G23450, AT1G65130, PTAC9, ERD14, AOX1B, AT5G02385, AT5G24190,
AT5G16930, AT1G77730, AT1G65140, IWS2, AT4G02870, AT3G50640, AT1G30680, GEX1, AT3G02840, AT3G27865, AT1G62350, AT4G25090, AT3G27880, AT2G03565, BOR5, AT3G18620, AT4G20790, AT5G24080, AT5G08570, AT3G02650, AT5G42092, AT4G13500, AT3G05741, AT4G08555, AT3G46880,
AT1G78265, AT3G02930, AT1G45545, AT4G32785, AT5G09570, AT5G64950, TRM25, ACS11, AT3G54520, TPI, AT4G30993, HDG7, mtHsc70-1, AT2G05360, AT3G57960, AT5G26100, AT2G07776, CSY5, AT3G55080, AT4G12065, SRF4, MAN6, AT1G43600, AT2G03250, AT5G24070,
AT1G79910, AT1G52450, AT2G01554, CRF3, AT1G36922, AT5G03580, AT4G09100, AT5G49138, BRX, ERF71, AT3G57360, SRO5, AT3G02100, AT1G07460, ECA2, LAC5, ATMG01130, AT1G23520, AT5G49780, AT5G14730, AT5G40405, AT5G58610, PHB1, NTL, AT4G18920,
NUC-L2, MYB121, SVL5, AT1G21340, AT5G40070, AT3G10680, AT4G34380, hemf2, AT4G22592, AT4G00525, UCH3, APX3, AT2G35605, AtRZ-1c, AT3G04900, BRXL1, AT2G40990, TRFL8, AT1G10320, AT5G58160, TPR13, ANAC087, AT2G39650, AT4G28460, PGK,
AT1G06923, ORP2A, AT5G47190, AT4G01023, FBH3, LGT8, AFP2, AT1G05060, MIR156h, AT1G06330, TPPG, AT4G24170, AT5G28070, AT4G08895, AT4G39530, AT4G01030, NAC103, AT2G34040, AT4G20006, AT5G62065, AT5G01010, AT5G14980, AT5G23340, AT5G18220, RR17,
CAX7, ABCC3, AT3G05193, RLP55, AT5G46013, SYP131, AT5G40690, AT2G10450, AT4G15420, AT1G10330, ACL5, AT1G61640, AT1G51930, AT4G39110, OWL1, AT1G03640, SPPL5, AT2G37320, AT4G33310, ABCA8, MTM1, UBQ1, AT1G23240, AT2G20970, AT5G52880,
AT4G10680, UGT74E2, AT4G36230, SEF, AT5G25840, ATLIG4, AT1G10800, AT1G09880, AT2G48121, AT2G38830, SKIP5, AT5G09280, AT5G09940, ARP, AT1G63550, HK2, AT5G46090, iPGAM2, AT2G07749, MYB45, AT3G10930, PUB19, AT5G35660, RAB1A, BAG2,
AT5G40040, AT1G10810, AT5G38610, CRK5, AT5G55150, AT2G36130, TRM30, TUA5, GMI1, CIPK22
